A KEGG organism pathway
Organism: Microbacterium sp. No. 7 (Prokaryotes > Bacteria > Actinomycetota > Microbacterium)
Projected from a reference pathway through KEGG orthologs, so not all of it need apply to this organism.

Genes:
* AOA12_08145: DNA polymerase III subunit epsilon [K02342; EC 2.7.7.7]
* AOA12_12645: DNA polymerase III subunit epsilon [K02342; EC 2.7.7.7]
* AOA12_13140: DNA polymerase III subunit alpha [K02337; EC 2.7.7.7]
* AOA12_05865: DNA polymerase III subunit gamma/tau [K02343; EC 2.7.7.7]
* AOA12_06040: DNA polymerase III subunit delta' [K02341; EC 2.7.7.7]
* AOA12_11630: DNA polymerase III subunit delta [K02340; EC 2.7.7.7]
* AOA12_00020: DNA polymerase III subunit beta [K02338; EC 2.7.7.7]
* AOA12_01115: replicative DNA helicase [K02314; EC 5.6.2.3]
* AOA12_11450: DNA primase [K02316; EC 2.7.7.101]
* AOA12_01100: single-stranded DNA-binding protein [K03111]
* AOA12_20145: hypothetical protein [K03111]
* AOA12_19270: ribonuclease HI [K03469; EC 3.1.26.4]
* AOA12_10555: ribonuclease HII [K03470; EC 3.1.26.4]
* AOA12_09905: DNA polymerase I [K02335; EC 2.7.7.7]
* AOA12_10345: aromatic ring-opening dioxygenase LigA [K01972; EC 6.5.1.2]

Name of this pathway: DNA replication - Microbacterium sp. No. 7
KEGG pathway mio03030
Class: Genetic Information Processing > Replication and repair
